KBase model GCF_000317065.1: Glycerophospholipid metabolism
Organism: Thalassoporum mexicanum PCC 7367
43 reactions and 8 genes.
The model file names no subsystems; reactions are grouped by the subsystem or pathway that their identifiers have in BiGG, VMH, KEGG or MetaCyc, so a group may be only a fragment of its pathway.

reaction | equation | compartment | EC | gene rule | PMID
diacylglycerol kinase (n-C14:1) | ATP + 1,2-Diacyl-sn-glycerol ditetradec-7-enoyl ⇌ ADP + 1,2-ditetradec-7-enoyl-sn-glycerol 3-phosphate | cytosol | 2.7.1.107 | PSE7367_RS04905 | -
CDP-diacylglycerol synthetase (n-C14:1) | CTP + 1,2-ditetradec-7-enoyl-sn-glycerol 3-phosphate ⇌ PPi + H+ + CDP-1,2-ditetradec-7-enoylglycerol | cytosol | 2.7.7.41 | PSE7367_RS03675 | -
Phosphatidylglycerol synthase (n-C14:1) | Glycerol-3-phosphate + CDP-1,2-ditetradec-7-enoylglycerol ⇌ CMP + Phosphatidylglycerophosphate ditetradec-7-enoyl | cytosol | 2.7.8.5 | PSE7367_RS10715 | -
Glycerophosphodiester phosphodiesterase (Glycerophosphoglycerol) | H2O + Glycerophosphoglycerol → H+ + Glycerol-3-phosphate + Glycerol | cytosol | 3.1.4.46 | PSE7367_RS07135 | -
sn-Glycerol-3-phosphate:NADP+ 2-oxidoreductase | NADP + Glycerol-3-phosphate ⇌ NADPH + H+ + Glycerone-phosphate | cytosol | 1.1.1.94 | PSE7367_RS04165 | -
sn-Glycerol-3-phosphate:NAD+ 2-oxidoreductase | NAD + Glycerol-3-phosphate ⇌ NADH + H+ + Glycerone-phosphate | cytosol | 1.1.1.8, 1.1.1.94 | PSE7367_RS04165 | -
glycerol-3-phosphate acyltransferase (C18:0) | H+ + Glycerol-3-phosphate + Octadecanoyl-ACP → ACP + 1-octadecanoyl-sn-glycerol 3-phosphate | cytosol | 2.3.1.15 | PSE7367_RS14080 and PSE7367_RS09185 | -
1-octadecanoyl-sn-glycerol 3-phosphate O-acyltransferase (n-C18:0) | 2 H+ + Octadecanoyl-ACP + 1-octadecanoyl-sn-glycerol 3-phosphate → ACP + 1,2-dioctadecanoyl-sn-glycerol 3-phosphate | cytosol | 2.3.1.51 | PSE7367_RS14775 | -
CDP-diacylglycerol synthetase (n-C18:0) | CTP + 1,2-dioctadecanoyl-sn-glycerol 3-phosphate ⇌ PPi + H+ + CDP-1,2-dioctadecanoylglycerol | cytosol | 2.7.7.41 | PSE7367_RS03675 | -
Phosphatidylglycerol synthase (n-C18:0) | Glycerol-3-phosphate + CDP-1,2-dioctadecanoylglycerol ⇌ CMP + Phosphatidylglycerophosphate dioctadecanoyl | cytosol | 2.7.8.5 | PSE7367_RS10715 | -
phosphatidylglycerol phosphate phosphatase (n-C18:0) | H2O + Phosphatidylglycerophosphate dioctadecanoyl → Phosphate + H+ + Phosphatidylglycerol dioctadecanoyl | cytosol | 3.1.3.27 | - | -
Phosphatidylserine syntase (n-C18:0) | L-Serine + CDP-1,2-dioctadecanoylglycerol → CMP + 2 H+ + phosphatidylserine dioctadecanoyl | cytosol | 2.7.8.8 | - | -
Phosphatidylserine decarboxylase (n-C18:0) | 2 H+ + phosphatidylserine dioctadecanoyl → CO2 + phosphatidylethanolamine dioctadecanoyl | cytosol | 4.1.1.65 | - | -
diacylglycerol kinase (n-C18:0) | ATP + 1,2-Diacyl-sn-glycerol dioctadecanoyl ⇌ ADP + 1,2-dioctadecanoyl-sn-glycerol 3-phosphate | cytosol | 2.7.1.107 | PSE7367_RS04905 | -
Phosphatidylglycerol synthase (n-C16:0) | Glycerol-3-phosphate + CDP-1,2-dihexadecanoylglycerol ⇌ CMP + Phosphatidylglycerophosphate dihexadecanoyl | cytosol | 2.7.8.5 | PSE7367_RS10715 | -
Phosphatidylglycerol synthase (n-C18:1) | Glycerol-3-phosphate + CDP-1,2-dioctadec-11-enoylglycerol ⇌ CMP + Phosphatidylglycerophosphate dioctadec-11-enoyl | cytosol | 2.7.8.5 | PSE7367_RS10715 | -
glycerol-3-phosphate acyltransferase (C12:0) | Glycerol-3-phosphate + Dodecanoyl-ACP → ACP + 1-dodecanoyl-sn-glycerol 3-phosphate | cytosol | 2.3.1.15 | PSE7367_RS14080 and PSE7367_RS09185 | -
1-tetradecanoyl-sn-glycerol 3-phosphate O-acyltransferase (n-C12:0) | H+ + Dodecanoyl-ACP + 1-dodecanoyl-sn-glycerol 3-phosphate → ACP + 1,2-didodecanoyl-sn-glycerol 3-phosphate | cytosol | 2.3.1.51 | PSE7367_RS14775 | -
CDP-diacylglycerol synthetase (n-C12:0) | CTP + 1,2-didodecanoyl-sn-glycerol 3-phosphate ⇌ PPi + H+ + CDP-1,2-didodecanoylglycerol | cytosol | 2.7.7.41 | PSE7367_RS03675 | -
Phosphatidylglycerol synthase (n-C12:0) | Glycerol-3-phosphate + CDP-1,2-didodecanoylglycerol ⇌ CMP + Phosphatidylglycerophosphate didodecanoyl | cytosol | 2.7.8.5 | PSE7367_RS10715 | -
diacylglycerol kinase (n-C12:0) | ATP + 1,2-Diacyl-sn-glycerol didodecanoyl ⇌ ADP + 1,2-didodecanoyl-sn-glycerol 3-phosphate | cytosol | 2.7.1.107 | PSE7367_RS04905 | -
glycerol-3-phosphate acyltransferase (C14:0) | Glycerol-3-phosphate + Myristoyl-ACP → ACP + 1-tetradecanoyl-sn-glycerol 3-phosphate | cytosol | 2.3.1.15 | PSE7367_RS14080 and PSE7367_RS09185 | -
1-tetradecanoyl-sn-glycerol 3-phosphate O-acyltransferase (n-C14:0) | H+ + Myristoyl-ACP + 1-tetradecanoyl-sn-glycerol 3-phosphate → ACP + 1,2-ditetradecanoyl-sn-glycerol 3-phosphate | cytosol | 2.3.1.51 | PSE7367_RS14775 | -
CDP-diacylglycerol synthetase (n-C14:0) | CTP + 1,2-ditetradecanoyl-sn-glycerol 3-phosphate ⇌ PPi + H+ + CDP-1,2-ditetradecanoylglycerol | cytosol | 2.7.7.41 | PSE7367_RS03675 | -
Phosphatidylglycerol synthase (n-C14:0) | Glycerol-3-phosphate + CDP-1,2-ditetradecanoylglycerol ⇌ CMP + Phosphatidylglycerophosphate ditetradecanoyl | cytosol | 2.7.8.5 | PSE7367_RS10715 | -
diacylglycerol kinase (n-C14:0) | ATP + 1,2-Diacyl-sn-glycerol ditetradecanoyl ⇌ ADP + 1,2-ditetradecanoyl-sn-glycerol 3-phosphate | cytosol | 2.7.1.107 | PSE7367_RS04905 | -
glycerol-3-phosphate acyltransferase (C18:1) | 2 H+ + Glycerol-3-phosphate + Octadecenoyl-ACP → ACP + 1-octadec-11-enoyl-sn-glycerol 3-phosphate | cytosol | 2.3.1.15 | PSE7367_RS14080 and PSE7367_RS09185 | -
1-octadec-7-enoyl-sn-glycerol 3-phosphate O-acyltransferase (n-C18:1) | H+ + Octadecenoyl-ACP + 1-octadec-11-enoyl-sn-glycerol 3-phosphate → ACP + 1,2-dioctadec-11-enoyl-sn-glycerol 3-phosphate | cytosol | 2.3.1.51 | PSE7367_RS14775 | -
diacylglycerol kinase (n-C18:1) | ATP + 1,2-Diacyl-sn-glycerol dioctadec-11-enoyl ⇌ ADP + 1,2-dioctadec-11-enoyl-sn-glycerol 3-phosphate | cytosol | 2.7.1.107 | PSE7367_RS04905 | -
CDP-diacylglycerol synthetase (n-C18:1) | CTP + 1,2-dioctadec-11-enoyl-sn-glycerol 3-phosphate ⇌ PPi + H+ + CDP-1,2-dioctadec-11-enoylglycerol | cytosol | 2.7.7.41 | PSE7367_RS03675 | -
glycerol-3-phosphate acyltransferase (C14:1) | 2 H+ + Glycerol-3-phosphate + Tetradecenoyl-ACP → ACP + 1-tetradec-7-enoyl-sn-glycerol 3-phosphate | cytosol | 2.3.1.15 | PSE7367_RS14080 and PSE7367_RS09185 | -
1-tetradec-7-enoyl-sn-glycerol 3-phosphate O-acyltransferase (n-C14:1) | H+ + Tetradecenoyl-ACP + 1-tetradec-7-enoyl-sn-glycerol 3-phosphate → ACP + 1,2-ditetradec-7-enoyl-sn-glycerol 3-phosphate | cytosol | 2.3.1.51 | PSE7367_RS14775 | -
glycerol-3-phosphate acyltransferase (C16:1) | 2 H+ + Glycerol-3-phosphate + Hexadecenoyl-ACP → ACP + 1-hexadec-9-enoyl-sn-glycerol 3-phosphate | cytosol | 2.3.1.15 | PSE7367_RS14080 and PSE7367_RS09185 | -
1-hexadec-7-enoyl-sn-glycerol 3-phosphate O-acyltransferase (n-C16:1) | H+ + Hexadecenoyl-ACP + 1-hexadec-9-enoyl-sn-glycerol 3-phosphate → ACP + 1,2-dihexadec-9-enoyl-sn-glycerol 3-phosphate | cytosol | 2.3.1.51 | PSE7367_RS14775 | -
CDP-diacylglycerol synthetase (n-C16:1) | CTP + 1,2-dihexadec-9-enoyl-sn-glycerol 3-phosphate ⇌ PPi + H+ + CDP-1,2-dihexadec-9-enoylglycerol | cytosol | 2.7.7.41 | PSE7367_RS03675 | -
Phosphatidylglycerol synthase (n-C16:1) | Glycerol-3-phosphate + CDP-1,2-dihexadec-9-enoylglycerol ⇌ CMP + Phosphatidylglycerophosphate dihexadec-9-enoyl | cytosol | 2.7.8.5 | PSE7367_RS10715 | -
diacylglycerol kinase (n-C16:1) | ATP + 1,2-Diacyl-sn-glycerol dihexadec-9-enoyl ⇌ ADP + 1,2-dihexadec-9-enoyl-sn-glycerol 3-phosphate | cytosol | 2.7.1.107 | PSE7367_RS04905 | -
glycerol-3-phosphate acyltransferase (C16:0) | 2 H+ + Glycerol-3-phosphate + Palmitoyl-ACP → ACP + 1-hexadecanoyl-sn-glycerol 3-phosphate | cytosol | 2.3.1.15 | PSE7367_RS14080 and PSE7367_RS09185 | -
1-hexadecanoyl-sn-glycerol 3-phosphate O-acyltransferase (n-C16:0) | H+ + Palmitoyl-ACP + 1-hexadecanoyl-sn-glycerol 3-phosphate → ACP + 1,2-dihexadecanoyl-sn-glycerol 3-phosphate | cytosol | 2.3.1.51 | PSE7367_RS14775 | -
diacylglycerol kinase (n-C16:0) | ATP + 1,2-Diacyl-sn-glycerol dihexadecanoyl ⇌ ADP + 1,2-dihexadecanoyl-sn-glycerol 3-phosphate | cytosol | 2.7.1.107 | PSE7367_RS04905 | -
CDP-diacylglycerol synthetase (n-C16:0) | CTP + 1,2-dihexadecanoyl-sn-glycerol 3-phosphate ⇌ PPi + H+ + CDP-1,2-dihexadecanoylglycerol | cytosol | 2.7.7.41 | PSE7367_RS03675 | -
sn-Glycero-3-phosphocholine glycerophosphohydrolase | H2O + Glycerophosphocholine → H+ + Glycerol-3-phosphate + Choline | cytosol | 3.1.4.2, 3.1.4.46 | PSE7367_RS07135 | -
sn-Glycero-3-phosphoethanolamine glycerophosphohydrolase | H2O + Glycerophosphoethanolamine → H+ + Glycerol-3-phosphate + Aminoethanol | cytosol | 3.1.4.2, 3.1.4.46 | PSE7367_RS07135 | -